MapMan bin: Protein biosynthesis > ribosome biogenesis > large ribosomal subunit (LSU) > LSU proteome > component RPL40
Species: Physcomitrium patens
Database: MapMan bin assignment (PLAZA 5.0)
Identifier: 17.1.2.1.43
Parent bin: Protein biosynthesis > ribosome biogenesis > large ribosomal subunit (LSU) > LSU proteome

Genes assigned to this bin (5):
Pp3c24_430 Pp3c3_25480 Pp3c20_23170 Pp3c10_25270 Pp3c4_11930
